Progressive trimming of alpha-1,2-linked mannose residues from Man9/8/7GlcNAc2 to produce Man5GlcNAc2

Organism: Mus musculus
Source: Reactome R-MMU-964827; GO: Golgi apparatus N-glycan mannose trimming (GO:1904381)

Inferred computationally, by protein orthology, from the curated human pathway; names of forms and residue numbers follow that pathway's proteins.

Parent pathway: N-glycan trimming and elongation in the cis-Golgi

Evidence (PubMed): 10915796

Steps (the source gives no order):

Step 1. Progressive trimming of alpha-1,2-linked mannose residues from Man9GlcNAc2 to produce Man5GlcNAc2
(GlcNAc)2 (Man)9 → 4 Man + (GlcNAc)2 (Man)5 (Asn)1
Takes place in: Golgi lumen
Catalysed by: MAN1A1/A2/C1 [Golgi membrane], mannosyl-oligosaccharide 1,2-alpha-mannosidase activity (EC 3.2.1.113)
Where:
  (GlcNAc)2 (Man)9 = N-{alpha-Man-(1->3)-[alpha-Man-(1->2)-alpha-Man-(1->6)]-alpha-Man-(1->6)-[alpha-Man-(1->6)-[alpha-Man-(1->2)-alpha-Man-(1->2)]-alpha-Man-(1->3)]-beta-Man-(1->4)-beta-GlcnAc-(1->4)-beta-GlcNAc}-L-Asn residue
  Man = D-mannopyranose
  (GlcNAc)2 (Man)5 (Asn)1 = N-{alpha-Man-(1->3)-[alpha-Man-(1->3)-[alpha-Man-(1->6)]-alpha-Man-(1->6)]-beta-Man-(1->4)-beta-GlcNAc-(1->4)-beta-GlcNac}-L-Asn residue
  MAN1A1/A2/C1 = any of MAN1A1, MAN1A2, MAN1C1
Evidence (PubMed): 10915796
Leads on, in another pathway, to: Addition of GlcNAc to the glycan on the A arm (in N-glycan trimming and elongation in the cis-Golgi)

Step 2. Progressive trimming of alpha-1,2-linked mannose residues from Man8GlcNAc2 to produce Man5GlcNAc2
(GlcNAc)2 (Man)8 glycans → 3 Man + (GlcNAc)2 (Man)5 (Asn)1
Takes place in: Golgi lumen
Catalysed by: MAN1A1/A2/C1 [Golgi membrane], mannosyl-oligosaccharide 1,2-alpha-mannosidase activity (EC 3.2.1.113)
Where:
  (GlcNAc)2 (Man)8 glycans = any of (GlcNAc)2 (Man)8b, (GlcNAc)2 (Man)8a, (GlcNAc)2 (Man)8c
  (GlcNAc)2 (Man)8b = N(4)-{alpha-D-Manp-(1->2)-alpha-D-Manp-(1->2)-alpha-D-Manp-(1->3)-[alpha-D-Manp-(1->3)-[alpha-D-Manp-(1->2)-alpha-D-Manp-(1->6)]-alpha-D-Manp-(1->6)]-beta-D-Manp-(1->4)-beta-D-GlcpNAc-(1->4)-beta-D-GlcpNAc}-Asn residue
  (GlcNAc)2 (Man)8a = N(4)-{alpha-D-Man-(1->2)-alpha-D-Man-(1->3)-[alpha-D-Man-(1->2)-alpha-D-Man-(1->3)-[alpha-D-Man-(1->2)-alpha-D-Man-(1->6)]-alpha-D-Man-(1->6)]-beta-D-Man-(1->4)-beta-D-GlcNAc-(1->4)-beta-D-GlcNAc}-Asn residue
  (GlcNAc)2 (Man)8c = N(4)-{alpha-D-Man-(1->2)-alpha-D-Man-(1->2)-alpha-D-Man-(1->3)-[alpha-D-Man-(1->6)-[alpha-D-Man-(1->2)-alpha-D-Man-(1->3)]-alpha-D-Man-(1->6)]-beta-D-Man-(1->4)-beta-D-GlcNAc-(1->4)-beta-D-GlcNAc}-Asn residue
Evidence (PubMed): 10915796
Leads on, in another pathway, to: Addition of GlcNAc to the glycan on the A arm (in N-glycan trimming and elongation in the cis-Golgi)

Step 3. Progressive trimming of alpha-1,2-linked mannose residues from Man7GlcNAc2 to produce Man5GlcNAc2
(GlcNAc)2 (Man)7bc → 2 Man + (GlcNAc)2 (Man)5 (Asn)1
Takes place in: Golgi lumen
Catalysed by: MAN1A1/A2/C1 [Golgi membrane], mannosyl-oligosaccharide 1,2-alpha-mannosidase activity (EC 3.2.1.113)
Where:
  (GlcNAc)2 (Man)7bc = N(4)-{alpha-D-Man-(1->2)-alpha-D-Man-(1->3)-[alpha-D-Man-(1->3)-[alpha-D-Man-(1->2)-alpha-D-Man-(1->6)]-alpha-D-Man-(1->6)]-beta-D-Man-(1->4)-beta-D-GlcNAc-(1->4)-beta-D-GlcNAc}-Asn residue
Evidence (PubMed): 10915796
Leads on, in another pathway, to: Addition of GlcNAc to the glycan on the A arm (in N-glycan trimming and elongation in the cis-Golgi)

Members (3): Man1a, Man1a2, Man1c1